Wybutosine-tRNA(Phe) biosynthesis in Orbilia oligospora ATCC 24927

Class: tRNA modification. Proteins placed by automatic annotation (unreviewed entries).

Member: tRNA 4-demethylwyosine synthase (AdoMet-dependent) (EC 4.1.3.44). Genes: AOL_s00006g464 (G1X0R3)
  N(1)-methylguanosine(37) in tRNA(Phe) + pyruvate + S-adenosyl-L-methionine = 4-demethylwyosine(37) in tRNA(Phe) + 5'-deoxyadenosine + L-methionine + CO2 + H2O [RHEA:36347]
Member: tRNA(Phe) (4-demethylwyosine(37)-C(7)) aminocarboxypropyltransferase (EC 2.5.1.114). Genes: AOL_s00097g102 (G1XIC5)
  4-demethylwyosine(37) in tRNA(Phe) + S-adenosyl-L-methionine = 4-demethyl-7-[(3S)-3-amino-3-carboxypropyl]wyosine(37) in tRNA(Phe) + S-methyl-5'-thioadenosine + H(+) [RHEA:36355]
Member: tRNA(Phe) [7-(3-amino-3-carboxypropyl)wyosine(37)-O]-methyltransferase (EC 2.1.1.290); tRNA(Phe) {7-[3-amino-3-(methoxycarbonyl)propyl]wyosine(37)-N}-methoxycarbonyltransferase (EC 2.3.1.231). Genes: AOL_s00006g24 (G1WZH3)
  7-[(3S)-3-amino-3-carboxypropyl]wyosine(37) in tRNA(Phe) + S-adenosyl-L-methionine = 7-[(3S)-(3-amino-3-methoxycarbonyl)propyl]wyosine(37) in tRNA(Phe) + S-adenosyl-L-homocysteine [RHEA:36903]
  7-[(3S)-(3-amino-3-methoxycarbonyl)propyl]wyosine(37) in tRNA(Phe) + S-adenosyl-L-methionine + CO2 = wybutosine(37) in tRNA(Phe) + S-adenosyl-L-homocysteine + 2 H(+) [RHEA:37119]
